Fatty acid synthesis in Dyadobacter beijingensis DSM 21582 (part 1 of 2)
Subsystem of AGORA2 Dyadobacter beijingensis DSM 21582, a genome-scale metabolic model of Dyadobacter beijingensis DSM 21582, version 2.01. It holds 168 reactions and 49 genes.

- cis-dec-3-enoyl-[acyl-carrier protein] (n-C10:1) + proton + Malonyl-[acyl-carrier protein] => 3-oxo-cis-dodec-5-enoyl-[acyl-carrier protein] + acyl carrier protein + Carbon dioxide in the cytosol. 3-oxoacyl-[acyl-carrier-protein] synthase (n-C12:1) (EC 2.3.1.41), no gene assigned.
- proton + Malonyl-[acyl-carrier protein] + cis-tetradec-7-enoyl-[acyl-carrier protein] (n-C14:1) => 3-oxo-cis-palm-9-eoyl-[acyl-carrier protein] + acyl carrier protein + Carbon dioxide in the cytosol. 3-oxoacyl-[acyl-carrier-protein] synthase (n-C16:1) (EC 2.3.1.41), no gene assigned.
- proton + cis-hexadec-9-enoyl-[acyl-carrier protein] (n-C16:1) + Malonyl-[acyl-carrier protein] => 3-oxo-cis-vacc-11-enoyl-[acyl-carrier protein] + acyl carrier protein + Carbon dioxide in the cytosol. 3-oxoacyl-[acyl-carrier-protein] synthase (n-C18:1) (EC 2.3.1.41), no gene assigned.
- 2-methylpropionyl-ACP,isobutyryl-ACP + proton + Malonyl-[acyl-carrier protein] => 4-methyl-3-oxo-pentanoyl-ACP + acyl carrier protein + Carbon dioxide in the cytosol. 2-methylpropionyl-ACPmalonyl-[acyl-carrier-protein] C-acyltransferase (decarboxylating) (EC 2.3.1.41), encoded by (g.29596.CDS.6132 or g.29596.CDS.2152 or g.29596.CDS.1203 or g.29596.CDS.5788) and (g.29596.CDS.1120 or g.29596.CDS.472 or g.29596.CDS.4843 or g.29596.CDS.6011 or g.29596.CDS.1456).
- 4-methyl-3-oxo-pentanoyl-ACP + proton + Nicotinamide adenine dinucleotide phosphate - reduced <=> 4-methyl-3-hydroxy-pentanoyl-ACP + Nicotinamide adenine dinucleotide phosphate in the cytosol. 4-methyl-3-oxo-pentanoyl-ACPNADP+ oxidoreductase (EC 1.1.1.100), encoded by g.29596.CDS.5700 or g.29596.CDS.476 or g.29596.CDS.5076 or g.29596.CDS.5720 or g.29596.CDS.1112 or g.29596.CDS.1367 or g.29596.CDS.3809 or g.29596.CDS.393 or g.29596.CDS.848 or g.29596.CDS.678 or g.29596.CDS.1310 or g.29596.CDS.4172 or g.29596.CDS.5938 or g.29596.CDS.2531 or g.29596.CDS.4654 or g.29596.CDS.5473 or g.29596.CDS.2209 or g.29596.CDS.1354 or g.29596.CDS.1911 or g.29596.CDS.5935 or g.29596.CDS.2975 or g.29596.CDS.2737 or g.29596.CDS.296 or g.29596.CDS.1127.
- 4-methyl-3-hydroxy-pentanoyl-ACP => 4-methyl-trans-pent-2-enoyl-ACP + Water in the cytosol. 4-methyl-3-hydroxy-pentanoyl-ACP hydro-lyase (EC 4.2.1.59), encoded by g.29596.CDS.561.
- 4-methyl-trans-pent-2-enoyl-ACP + proton + Nicotinamide adenine dinucleotide phosphate - reduced => 4-methyl-pentanoyl-ACP + Nicotinamide adenine dinucleotide phosphate in the cytosol. 4mtpent2eACP[c][e]:nad[c]P+ oxidoreductase (A-specific) (EC 1.3.1.10), encoded by g.29596.CDS.3931.
- 4-methyl-pentanoyl-ACP + proton + Malonyl-[acyl-carrier protein] => 6-methyl-3-oxo-heptanoyl-ACP + acyl carrier protein + Carbon dioxide in the cytosol. 4-methyl-pentanoyl-ACPmalonyl-[acyl-carrier-protein] C-acyltransferase (decarboxylating) (EC 2.3.1.41), encoded by (g.29596.CDS.6132 or g.29596.CDS.1203 or g.29596.CDS.5788 or g.29596.CDS.2152) and (g.29596.CDS.4843 or g.29596.CDS.472 or g.29596.CDS.1120 or g.29596.CDS.6011 or g.29596.CDS.1456).
- 6-methyl-3-oxo-heptanoyl-ACP + proton + Nicotinamide adenine dinucleotide phosphate - reduced <=> 6-methyl-3-hydroxy-heptanoyl-ACP + Nicotinamide adenine dinucleotide phosphate in the cytosol. 6-methyl-3-oxo-heptanoyl-ACPNADP+ oxidoreductase (EC 1.1.1.100), encoded by g.29596.CDS.5700 or g.29596.CDS.5720 or g.29596.CDS.476 or g.29596.CDS.5076 or g.29596.CDS.1367 or g.29596.CDS.1112 or g.29596.CDS.393 or g.29596.CDS.848 or g.29596.CDS.3809 or g.29596.CDS.5938 or g.29596.CDS.4172 or g.29596.CDS.1310 or g.29596.CDS.678 or g.29596.CDS.2531 or g.29596.CDS.4654 or g.29596.CDS.1911 or g.29596.CDS.1354 or g.29596.CDS.5935 or g.29596.CDS.2209 or g.29596.CDS.5473 or g.29596.CDS.2975 or g.29596.CDS.2737 or g.29596.CDS.296 or g.29596.CDS.1127.
- 6-methyl-3-hydroxy-heptanoyl-ACP => 6-methyl-trans-hept-2-enoyl-ACP + Water in the cytosol. 6-methyl-3-hydroxy-heptanoyl-ACP hydro-lyase (EC 4.2.1.59), encoded by g.29596.CDS.561.
- 6-methyl-trans-hept-2-enoyl-ACP + proton + Nicotinamide adenine dinucleotide phosphate - reduced => 6-methyl-heptanoyl-ACP + Nicotinamide adenine dinucleotide phosphate in the cytosol. 6mthept2eACP[c][e]:nad[c]P+ oxidoreductase (A-specific) (EC 1.3.1.10), encoded by g.29596.CDS.3931.
- 6-methyl-heptanoyl-ACP + proton + Malonyl-[acyl-carrier protein] => 8-methyl-3-oxo-nonanoyl-ACP + acyl carrier protein + Carbon dioxide in the cytosol. 6-methyl-heptanoyl-ACPmalonyl-[acyl-carrier-protein] C-acyltransferase (decarboxylating) (EC 2.3.1.41), encoded by (g.29596.CDS.6132 or g.29596.CDS.5788 or g.29596.CDS.1203 or g.29596.CDS.2152) and (g.29596.CDS.6011 or g.29596.CDS.1120 or g.29596.CDS.472 or g.29596.CDS.4843 or g.29596.CDS.1456).
- 8-methyl-3-oxo-nonanoyl-ACP + proton + Nicotinamide adenine dinucleotide phosphate - reduced <=> 8-methyl-3-hydroxy-nonanoyl-ACP + Nicotinamide adenine dinucleotide phosphate in the cytosol. 8-methyl-3-oxo-nonanoyl-ACPNADP+ oxidoreductase (EC 1.1.1.100), encoded by g.29596.CDS.2531 or g.29596.CDS.4654 or g.29596.CDS.1911 or g.29596.CDS.1354 or g.29596.CDS.5935 or g.29596.CDS.2209 or g.29596.CDS.5473 or g.29596.CDS.2975 or g.29596.CDS.2737 or g.29596.CDS.1127 or g.29596.CDS.296 or g.29596.CDS.5700 or g.29596.CDS.5720 or g.29596.CDS.476 or g.29596.CDS.5076 or g.29596.CDS.1112 or g.29596.CDS.1367 or g.29596.CDS.848 or g.29596.CDS.393 or g.29596.CDS.3809 or g.29596.CDS.1310 or g.29596.CDS.4172 or g.29596.CDS.5938 or g.29596.CDS.678.
- 8-methyl-3-hydroxy-nonanoyl-ACP => 8-methyl-trans-non-2-enoyl-ACP + Water in the cytosol. 8-methyl-3-hydroxy-nonanoyl-ACP hydro-lyase (EC 4.2.1.59), encoded by g.29596.CDS.561.
- 8-methyl-trans-non-2-enoyl-ACP + proton + Nicotinamide adenine dinucleotide phosphate - reduced => 8-methyl-nonanoyl-ACP + Nicotinamide adenine dinucleotide phosphate in the cytosol. 8mtnon2eACP[c][e]:nad[c]P+ oxidoreductase (A-specific) (EC 1.3.1.10), encoded by g.29596.CDS.3931.
- 8-methyl-nonanoyl-ACP + proton + Malonyl-[acyl-carrier protein] => 10-methyl-3-oxo-undecanoyl-ACP + acyl carrier protein + Carbon dioxide in the cytosol. 8-methyl-nonanoyl-ACPmalonyl-[acyl-carrier-protein] C-acyltransferase (decarboxylating) (EC 2.3.1.41), encoded by (g.29596.CDS.2152 or g.29596.CDS.1203 or g.29596.CDS.5788 or g.29596.CDS.6132) and (g.29596.CDS.1456 or g.29596.CDS.1120 or g.29596.CDS.472 or g.29596.CDS.4843 or g.29596.CDS.6011).
- 10-methyl-3-oxo-undecanoyl-ACP + proton + Nicotinamide adenine dinucleotide phosphate - reduced <=> 10-methyl-3-hydroxy-undecanoyl-ACP + Nicotinamide adenine dinucleotide phosphate in the cytosol. 10-methyl-3-oxo-undecanoyl-ACPNADP+ oxidoreductase (EC 1.1.1.100), encoded by g.29596.CDS.2737 or g.29596.CDS.2975 or g.29596.CDS.1127 or g.29596.CDS.296 or g.29596.CDS.5473 or g.29596.CDS.2209 or g.29596.CDS.1354 or g.29596.CDS.5935 or g.29596.CDS.1911 or g.29596.CDS.4654 or g.29596.CDS.2531 or g.29596.CDS.678 or g.29596.CDS.1310 or g.29596.CDS.4172 or g.29596.CDS.5938 or g.29596.CDS.1367 or g.29596.CDS.1112 or g.29596.CDS.3809 or g.29596.CDS.848 or g.29596.CDS.393 or g.29596.CDS.5700 or g.29596.CDS.476 or g.29596.CDS.5076 or g.29596.CDS.5720.
- 10-methyl-3-hydroxy-undecanoyl-ACP => 10-methyl-trans-undec-2-enoyl-ACP + Water in the cytosol. 10-methyl-3-hydroxy-undecanoyl-ACP hydro-lyase (EC 4.2.1.59), encoded by g.29596.CDS.561.
- 10-methyl-trans-undec-2-enoyl-ACP + proton + Nicotinamide adenine dinucleotide phosphate - reduced => 10-methyl-undecanoyl-ACP + Nicotinamide adenine dinucleotide phosphate in the cytosol. 10mtundec2eACP[c][e]:nad[c]P+ oxidoreductase (A-specific) (EC 1.3.1.10), encoded by g.29596.CDS.3931.
- 10-methyl-undecanoyl-ACP + proton + Malonyl-[acyl-carrier protein] => 12-methyl-3-oxo-tridecanoyl-ACP + acyl carrier protein + Carbon dioxide in the cytosol. 10-methyl-undecanoyl-ACPmalonyl-[acyl-carrier-protein] C-acyltransferase (decarboxylating) (EC 2.3.1.41), encoded by (g.29596.CDS.6132 or g.29596.CDS.2152 or g.29596.CDS.1203 or g.29596.CDS.5788) and (g.29596.CDS.6011 or g.29596.CDS.1120 or g.29596.CDS.472 or g.29596.CDS.4843 or g.29596.CDS.1456).
- 12-methyl-3-oxo-tridecanoyl-ACP + proton + Nicotinamide adenine dinucleotide phosphate - reduced <=> 12-methyl-3-hydroxy-tridecanoyl-ACP + Nicotinamide adenine dinucleotide phosphate in the cytosol. 12-methyl-3-oxo-tridecanoyl-ACPNADP+ oxidoreductase (EC 1.1.1.100), encoded by g.29596.CDS.4172 or g.29596.CDS.5938 or g.29596.CDS.1310 or g.29596.CDS.678 or g.29596.CDS.393 or g.29596.CDS.848 or g.29596.CDS.3809 or g.29596.CDS.1112 or g.29596.CDS.1367 or g.29596.CDS.5720 or g.29596.CDS.476 or g.29596.CDS.5076 or g.29596.CDS.5700 or g.29596.CDS.296 or g.29596.CDS.1127 or g.29596.CDS.2975 or g.29596.CDS.2737 or g.29596.CDS.5935 or g.29596.CDS.1354 or g.29596.CDS.1911 or g.29596.CDS.5473 or g.29596.CDS.2209 or g.29596.CDS.4654 or g.29596.CDS.2531.
- 12-methyl-3-hydroxy-tridecanoyl-ACP => 12-methyl-trans-tridec-2-enoyl-ACP + Water in the cytosol. 12-methyl-3-hydroxy-tridecanoyl-ACP hydro-lyase (EC 4.2.1.59), encoded by g.29596.CDS.561.
- 12-methyl-trans-tridec-2-enoyl-ACP + proton + Nicotinamide adenine dinucleotide phosphate - reduced => 12-methyl-tridecanoyl-ACP + Nicotinamide adenine dinucleotide phosphate in the cytosol. 12mttritec2eACP[c][e]:nad[c]P+ oxidoreductase (A-specific) (EC 1.3.1.10), encoded by g.29596.CDS.3931.
- 12-methyl-tridecanoyl-ACP + proton + Malonyl-[acyl-carrier protein] => 14-methyl-3-oxo-pentadecanoyl-ACP + acyl carrier protein + Carbon dioxide in the cytosol. 12-methyl-tridecanoyl-ACPmalonyl-[acyl-carrier-protein] C-acyltransferase (decarboxylating) (EC 2.3.1.41), encoded by (g.29596.CDS.6132 or g.29596.CDS.1203 or g.29596.CDS.5788 or g.29596.CDS.2152) and (g.29596.CDS.6011 or g.29596.CDS.472 or g.29596.CDS.1120 or g.29596.CDS.4843 or g.29596.CDS.1456).
- 14-methyl-3-oxo-pentadecanoyl-ACP + proton + Nicotinamide adenine dinucleotide phosphate - reduced <=> 14-methyl-3-hydroxy-pentadecanoyl-ACP + Nicotinamide adenine dinucleotide phosphate in the cytosol. 14-methyl-3-oxo-pentadecanoyl-ACPNADP+ oxidoreductase (EC 1.1.1.100), encoded by g.29596.CDS.2531 or g.29596.CDS.4654 or g.29596.CDS.1911 or g.29596.CDS.1354 or g.29596.CDS.5935 or g.29596.CDS.5473 or g.29596.CDS.2209 or g.29596.CDS.1127 or g.29596.CDS.296 or g.29596.CDS.2975 or g.29596.CDS.2737 or g.29596.CDS.5720 or g.29596.CDS.476 or g.29596.CDS.5076 or g.29596.CDS.5700 or g.29596.CDS.393 or g.29596.CDS.848 or g.29596.CDS.3809 or g.29596.CDS.1367 or g.29596.CDS.1112 or g.29596.CDS.5938 or g.29596.CDS.4172 or g.29596.CDS.1310 or g.29596.CDS.678.
- 14-methyl-3-hydroxy-pentadecanoyl-ACP => 14-methyl-trans-pentadec-2-enoyl-ACP + Water in the cytosol. 14-methyl-3-hydroxy-pentadecanoyl-ACP hydro-lyase (EC 4.2.1.59), encoded by g.29596.CDS.561.
- 14-methyl-trans-pentadec-2-enoyl-ACP + proton + Nicotinamide adenine dinucleotide phosphate - reduced => 14-methyl-pentadecanoyl-ACP + Nicotinamide adenine dinucleotide phosphate in the cytosol. 14mtpentdec2eACP[c][e]:nad[c]P+ oxidoreductase (A-specific) (EC 1.3.1.10), encoded by g.29596.CDS.3931.
- 14-methyl-trans-pentadec-2-enoyl-ACP + proton + Nicotinamide adenine dinucleotide - reduced => 14-methyl-pentadecanoyl-ACP + Nicotinamide adenine dinucleotide in the cytosol. 14-methyl-trans-pentadec-2-enoyl-ACPNAD+ oxidoreductase (A-specific) (EC 1.3.1.9), encoded by g.29596.CDS.4098.
- 12-methyl-trans-tridec-2-enoyl-ACP + proton + Nicotinamide adenine dinucleotide - reduced => 12-methyl-tridecanoyl-ACP + Nicotinamide adenine dinucleotide in the cytosol. 12-methyl-trans-tridec-2-enoyl-ACPNAD+ oxidoreductase (A-specific) (EC 1.3.1.9), encoded by g.29596.CDS.4098.
- 10-methyl-trans-undec-2-enoyl-ACP + proton + Nicotinamide adenine dinucleotide - reduced => 10-methyl-undecanoyl-ACP + Nicotinamide adenine dinucleotide in the cytosol. 10-methyl-trans-undec-2-enoyl-ACPNAD+ oxidoreductase (A-specific) (EC 1.3.1.9), encoded by g.29596.CDS.4098.
- 8-methyl-trans-non-2-enoyl-ACP + proton + Nicotinamide adenine dinucleotide - reduced => 8-methyl-nonanoyl-ACP + Nicotinamide adenine dinucleotide in the cytosol. 8-methyl-trans-non-2-enoyl-ACPNAD+ oxidoreductase (A-specific) (EC 1.3.1.9), encoded by g.29596.CDS.4098.
- 6-methyl-trans-hept-2-enoyl-ACP + proton + Nicotinamide adenine dinucleotide - reduced => 6-methyl-heptanoyl-ACP + Nicotinamide adenine dinucleotide in the cytosol. 6-methyl-trans-hept-2-enoyl-ACPNAD+ oxidoreductase (A-specific) (EC 1.3.1.9), encoded by g.29596.CDS.4098.
- 4-methyl-trans-pent-2-enoyl-ACP + proton + Nicotinamide adenine dinucleotide - reduced => 4-methyl-pentanoyl-ACP + Nicotinamide adenine dinucleotide in the cytosol. 4-methyl-trans-pent-2-enoyl-ACPNAD+ oxidoreductase (A-specific) (EC 1.3.1.9), encoded by g.29596.CDS.4098.
- 3-methylbutanoyl-ACP,isovaleryl-ACP + proton + Malonyl-[acyl-carrier protein] => 5-methyl-3-oxo-hexanoyl-ACP + acyl carrier protein + Carbon dioxide in the cytosol. 3-methylbutanoyl-ACPmalonyl-[acyl-carrier-protein] C-acyltransferase (decarboxylating) (EC 2.3.1.41), encoded by (g.29596.CDS.1456 or g.29596.CDS.6011 or g.29596.CDS.4843 or g.29596.CDS.1120 or g.29596.CDS.472) and (g.29596.CDS.2152 or g.29596.CDS.5788 or g.29596.CDS.1203 or g.29596.CDS.6132).
- 5-methyl-3-oxo-hexanoyl-ACP + proton + Nicotinamide adenine dinucleotide phosphate - reduced <=> 5-methyl-3-hydroxy-hexanoyl-ACP + Nicotinamide adenine dinucleotide phosphate in the cytosol. 5-methyl-3-oxo-hexanoyl-ACPNADP+ oxidoreductase (EC 1.1.1.100), encoded by g.29596.CDS.5720 or g.29596.CDS.476 or g.29596.CDS.5076 or g.29596.CDS.5700 or g.29596.CDS.1310 or g.29596.CDS.4172 or g.29596.CDS.5938 or g.29596.CDS.678 or g.29596.CDS.393 or g.29596.CDS.848 or g.29596.CDS.3809 or g.29596.CDS.1367 or g.29596.CDS.1112 or g.29596.CDS.4654 or g.29596.CDS.2531 or g.29596.CDS.1127 or g.29596.CDS.296 or g.29596.CDS.2737 or g.29596.CDS.2975 or g.29596.CDS.5935 or g.29596.CDS.1354 or g.29596.CDS.1911 or g.29596.CDS.5473 or g.29596.CDS.2209.
- 5-methyl-3-hydroxy-hexanoyl-ACP => 5-methyl-trans-hex-2-enoyl-ACP + Water in the cytosol. 5-methyl-3-hydroxy-hexanoyl-ACP hydro-lyase (EC 4.2.1.59), encoded by g.29596.CDS.561.
- 5-methyl-trans-hex-2-enoyl-ACP + proton + Nicotinamide adenine dinucleotide phosphate - reduced => 5-methyl-hexanoyl-ACP + Nicotinamide adenine dinucleotide phosphate in the cytosol. 5mthex2eACP[c][e]:nad[c]P+ oxidoreductase (A-specific) (EC 1.3.1.10), encoded by g.29596.CDS.3931.
- 5-methyl-hexanoyl-ACP + proton + Malonyl-[acyl-carrier protein] => 7-methyl-3-oxo-octanoyl-ACP + acyl carrier protein + Carbon dioxide in the cytosol. 5-methyl-hexanoyl-ACPmalonyl-[acyl-carrier-protein] C-acyltransferase (decarboxylating) (EC 2.3.1.41), encoded by (g.29596.CDS.4843 or g.29596.CDS.472 or g.29596.CDS.1120 or g.29596.CDS.6011 or g.29596.CDS.1456) and (g.29596.CDS.6132 or g.29596.CDS.2152 or g.29596.CDS.1203 or g.29596.CDS.5788).
- 7-methyl-3-oxo-octanoyl-ACP + proton + Nicotinamide adenine dinucleotide phosphate - reduced <=> 7-methyl-3-hydroxy-octanoyl-ACP + Nicotinamide adenine dinucleotide phosphate in the cytosol. 7-methyl-3-oxo-octanoyl-ACPNADP+ oxidoreductase (EC 1.1.1.100), encoded by g.29596.CDS.2531 or g.29596.CDS.4654 or g.29596.CDS.2209 or g.29596.CDS.5473 or g.29596.CDS.1354 or g.29596.CDS.1911 or g.29596.CDS.5935 or g.29596.CDS.2737 or g.29596.CDS.2975 or g.29596.CDS.296 or g.29596.CDS.1127 or g.29596.CDS.5700 or g.29596.CDS.476 or g.29596.CDS.5076 or g.29596.CDS.5720 or g.29596.CDS.1112 or g.29596.CDS.1367 or g.29596.CDS.3809 or g.29596.CDS.848 or g.29596.CDS.393 or g.29596.CDS.678 or g.29596.CDS.4172 or g.29596.CDS.5938 or g.29596.CDS.1310.
- 7-methyl-3-hydroxy-octanoyl-ACP => 7-methyl-trans-oct-2-enoyl-ACP + Water in the cytosol. 7-methyl-3-hydroxy-octanoyl-ACP hydro-lyase (EC 4.2.1.59), encoded by g.29596.CDS.561.
- 7-methyl-trans-oct-2-enoyl-ACP + proton + Nicotinamide adenine dinucleotide phosphate - reduced => 7-methyl-octanoyl-ACP + Nicotinamide adenine dinucleotide phosphate in the cytosol. 7mtoct2eACP[c][e]:nad[c]P+ oxidoreductase (A-specific) (EC 1.3.1.10), encoded by g.29596.CDS.3931.
- 7-methyl-octanoyl-ACP + proton + Malonyl-[acyl-carrier protein] => 9-methyl-3-oxo-decanoyl-ACP + acyl carrier protein + Carbon dioxide in the cytosol. 7-methyl-octanoyl-ACPmalonyl-[acyl-carrier-protein] C-acyltransferase (decarboxylating) (EC 2.3.1.41), encoded by (g.29596.CDS.6132 or g.29596.CDS.2152 or g.29596.CDS.5788 or g.29596.CDS.1203) and (g.29596.CDS.6011 or g.29596.CDS.472 or g.29596.CDS.1120 or g.29596.CDS.4843 or g.29596.CDS.1456).
- 9-methyl-3-oxo-decanoyl-ACP + proton + Nicotinamide adenine dinucleotide phosphate - reduced <=> 9-methyl-3-hydroxy-decanoyl-ACP + Nicotinamide adenine dinucleotide phosphate in the cytosol. 9-methyl-3-oxo-decanoyl-ACPNADP+ oxidoreductase (EC 1.1.1.100), encoded by g.29596.CDS.678 or g.29596.CDS.1310 or g.29596.CDS.4172 or g.29596.CDS.5938 or g.29596.CDS.1112 or g.29596.CDS.1367 or g.29596.CDS.3809 or g.29596.CDS.848 or g.29596.CDS.393 or g.29596.CDS.5700 or g.29596.CDS.5076 or g.29596.CDS.476 or g.29596.CDS.5720 or g.29596.CDS.2975 or g.29596.CDS.2737 or g.29596.CDS.1127 or g.29596.CDS.296 or g.29596.CDS.2209 or g.29596.CDS.5473 or g.29596.CDS.5935 or g.29596.CDS.1354 or g.29596.CDS.1911 or g.29596.CDS.4654 or g.29596.CDS.2531.
- 9-methyl-3-hydroxy-decanoyl-ACP => 9-methyl-trans-dec-2-enoyl-ACP + Water in the cytosol. 9-methyl-3-hydroxy-decanoyl-ACP hydro-lyase (EC 4.2.1.59), encoded by g.29596.CDS.561.
- 9-methyl-trans-dec-2-enoyl-ACP + proton + Nicotinamide adenine dinucleotide phosphate - reduced => 9-methyl-decanoyl-ACP + Nicotinamide adenine dinucleotide phosphate in the cytosol. 9mtdec2eACP[c][e]:nad[c]P+ oxidoreductase (A-specific (EC 1.3.1.10), encoded by g.29596.CDS.3931.
- 9-methyl-decanoyl-ACP + proton + Malonyl-[acyl-carrier protein] => 11-methyl-3-oxo-dodecanoyl-ACP + acyl carrier protein + Carbon dioxide in the cytosol. 9-methyl-decanoyl-ACPmalonyl-[acyl-carrier-protein] C-acyltransferase (decarboxylating) (EC 2.3.1.41), encoded by (g.29596.CDS.1203 or g.29596.CDS.5788 or g.29596.CDS.2152 or g.29596.CDS.6132) and (g.29596.CDS.4843 or g.29596.CDS.1120 or g.29596.CDS.472 or g.29596.CDS.6011 or g.29596.CDS.1456).
- 11-methyl-3-oxo-dodecanoyl-ACP + proton + Nicotinamide adenine dinucleotide phosphate - reduced <=> 11-methyl-3-hydroxy-dodecanoyl-ACP + Nicotinamide adenine dinucleotide phosphate in the cytosol. 11-methyl-3-oxo-dodecanoyl-ACPNADP+ oxidoreductase (EC 1.1.1.100), encoded by g.29596.CDS.2531 or g.29596.CDS.4654 or g.29596.CDS.5473 or g.29596.CDS.2209 or g.29596.CDS.1354 or g.29596.CDS.5935 or g.29596.CDS.1911 or g.29596.CDS.2975 or g.29596.CDS.2737 or g.29596.CDS.1127 or g.29596.CDS.296 or g.29596.CDS.5700 or g.29596.CDS.476 or g.29596.CDS.5076 or g.29596.CDS.5720 or g.29596.CDS.1112 or g.29596.CDS.1367 or g.29596.CDS.3809 or g.29596.CDS.848 or g.29596.CDS.393 or g.29596.CDS.678 or g.29596.CDS.5938 or g.29596.CDS.4172 or g.29596.CDS.1310.
- 11-methyl-3-hydroxy-dodecanoyl-ACP => 11-methyl-trans-dodec-2-enoyl-ACP + Water in the cytosol. 11-methyl-3-hydroxy-dodecanoyl-ACP hydro-lyase (EC 4.2.1.59), encoded by g.29596.CDS.561.
- 11-methyl-trans-dodec-2-enoyl-ACP + proton + Nicotinamide adenine dinucleotide phosphate - reduced => 11-methyl-dodecanoyl-ACP + Nicotinamide adenine dinucleotide phosphate in the cytosol. 11mtddec2eACP[c][e]:nad[c]P+ oxidoreductase (A-specific) (EC 1.3.1.10), encoded by g.29596.CDS.3931.
- 11-methyl-dodecanoyl-ACP + proton + Malonyl-[acyl-carrier protein] => 13-methyl-3-oxo-tetra-decanoyl-ACP + acyl carrier protein + Carbon dioxide in the cytosol. 11-methyl-dodecanoyl-ACPmalonyl-[acyl-carrier-protein] C-acyltransferase (decarboxylating) (EC 2.3.1.41), encoded by (g.29596.CDS.5788 or g.29596.CDS.1203 or g.29596.CDS.2152 or g.29596.CDS.6132) and (g.29596.CDS.6011 or g.29596.CDS.4843 or g.29596.CDS.1120 or g.29596.CDS.472 or g.29596.CDS.1456).
- 13-methyl-3-oxo-tetra-decanoyl-ACP + proton + Nicotinamide adenine dinucleotide phosphate - reduced <=> 13-methyl-3-hydroxy-tetra-decanoyl-ACP + Nicotinamide adenine dinucleotide phosphate in the cytosol. 13-methyl-3-oxo-tetra-decanoyl-ACPNADP+ oxidoreductase (EC 1.1.1.100), encoded by g.29596.CDS.2975 or g.29596.CDS.2737 or g.29596.CDS.1127 or g.29596.CDS.296 or g.29596.CDS.5473 or g.29596.CDS.2209 or g.29596.CDS.1911 or g.29596.CDS.1354 or g.29596.CDS.5935 or g.29596.CDS.4654 or g.29596.CDS.2531 or g.29596.CDS.678 or g.29596.CDS.1310 or g.29596.CDS.4172 or g.29596.CDS.5938 or g.29596.CDS.1112 or g.29596.CDS.1367 or g.29596.CDS.3809 or g.29596.CDS.393 or g.29596.CDS.848 or g.29596.CDS.5700 or g.29596.CDS.476 or g.29596.CDS.5076 or g.29596.CDS.5720.
- 13-methyl-3-hydroxy-tetra-decanoyl-ACP => 13-methyl-trans-tetra-dec-2-enoyl-ACP + Water in the cytosol. 13-methyl-3-hydroxy-tetra-decanoyl-ACP hydro-lyase (EC 4.2.1.59), encoded by g.29596.CDS.561.
- 13-methyl-trans-tetra-dec-2-enoyl-ACP + proton + Nicotinamide adenine dinucleotide phosphate - reduced => 13-methyl-tetra-decanoyl-ACP + Nicotinamide adenine dinucleotide phosphate in the cytosol. 13mtmrs2eACP[c][e]:nad[c]P+ oxidoreductase (A-specific) (EC 1.3.1.10), encoded by g.29596.CDS.3931.
- 13-methyl-tetra-decanoyl-ACP + proton + Malonyl-[acyl-carrier protein] => 15-methyl-3-oxo-hexa-decanoyl-ACP + acyl carrier protein + Carbon dioxide in the cytosol. 13-methyl-tetra-decanoyl-ACPmalonyl-[acyl-carrier-protein] C-acyltransferase (decarboxylating) (EC 2.3.1.41), encoded by (g.29596.CDS.1456 or g.29596.CDS.1120 or g.29596.CDS.472 or g.29596.CDS.4843 or g.29596.CDS.6011) and (g.29596.CDS.6132 or g.29596.CDS.5788 or g.29596.CDS.1203 or g.29596.CDS.2152).
- 15-methyl-3-oxo-hexa-decanoyl-ACP + proton + Nicotinamide adenine dinucleotide phosphate - reduced <=> 15-methyl-3-hydroxy-hexa-decanoyl-ACP + Nicotinamide adenine dinucleotide phosphate in the cytosol. 15-methyl-3-oxo-hexa-decanoyl-ACPNADP+ oxidoreductase (EC 1.1.1.100), encoded by g.29596.CDS.5720 or g.29596.CDS.476 or g.29596.CDS.5076 or g.29596.CDS.5700 or g.29596.CDS.848 or g.29596.CDS.393 or g.29596.CDS.3809 or g.29596.CDS.1112 or g.29596.CDS.1367 or g.29596.CDS.1310 or g.29596.CDS.4172 or g.29596.CDS.5938 or g.29596.CDS.678 or g.29596.CDS.2531 or g.29596.CDS.4654 or g.29596.CDS.1911 or g.29596.CDS.1354 or g.29596.CDS.5935 or g.29596.CDS.5473 or g.29596.CDS.2209 or g.29596.CDS.1127 or g.29596.CDS.296 or g.29596.CDS.2975 or g.29596.CDS.2737.
- 15-methyl-3-hydroxy-hexa-decanoyl-ACP => 15-methyl-trans-hexa-dec-2-enoyl-ACP + Water in the cytosol. 15-methyl-3-hydroxy-hexa-decanoyl-ACP hydro-lyase (EC 4.2.1.59), encoded by g.29596.CDS.561.
- 15-methyl-trans-hexa-dec-2-enoyl-ACP + proton + Nicotinamide adenine dinucleotide phosphate - reduced => 15-methyl-hexa-decanoyl-ACP + Nicotinamide adenine dinucleotide phosphate in the cytosol. 15mtpalm2eACP[c][e]:nad[c]P+ oxidoreductase (A-specific) (EC 1.3.1.10), encoded by g.29596.CDS.3931.
- 15-methyl-trans-hexa-dec-2-enoyl-ACP + proton + Nicotinamide adenine dinucleotide - reduced => 15-methyl-hexa-decanoyl-ACP + Nicotinamide adenine dinucleotide in the cytosol. 15-methyl-trans-hexa-dec-2-enoyl-ACPNAD+ oxidoreductase (A-specific) (EC 1.3.1.9), encoded by g.29596.CDS.4098.
- 13-methyl-trans-tetra-dec-2-enoyl-ACP + proton + Nicotinamide adenine dinucleotide - reduced => 13-methyl-tetra-decanoyl-ACP + Nicotinamide adenine dinucleotide in the cytosol. 13-methyl-trans-tetra-dec-2-enoyl-ACPNAD+ oxidoreductase (A-specific) (EC 1.3.1.9), encoded by g.29596.CDS.4098.
- 11-methyl-trans-dodec-2-enoyl-ACP + proton + Nicotinamide adenine dinucleotide - reduced => 11-methyl-dodecanoyl-ACP + Nicotinamide adenine dinucleotide in the cytosol. 11-methyl-trans-dodec-2-enoyl-ACPNAD+ oxidoreductase (A-specific) (EC 1.3.1.9), encoded by g.29596.CDS.4098.
- 9-methyl-trans-dec-2-enoyl-ACP + proton + Nicotinamide adenine dinucleotide - reduced => 9-methyl-decanoyl-ACP + Nicotinamide adenine dinucleotide in the cytosol. 9-methyl-trans-dec-2-enoyl-ACPNAD+ oxidoreductase (A-specific) (EC 1.3.1.9), encoded by g.29596.CDS.4098.
- 7-methyl-trans-oct-2-enoyl-ACP + proton + Nicotinamide adenine dinucleotide - reduced => 7-methyl-octanoyl-ACP + Nicotinamide adenine dinucleotide in the cytosol. 7-methyl-trans-oct-2-enoyl-ACPNAD+ oxidoreductase (A-specific) (EC 1.3.1.9), encoded by g.29596.CDS.4098.
- 5-methyl-trans-hex-2-enoyl-ACP + proton + Nicotinamide adenine dinucleotide - reduced => 5-methyl-hexanoyl-ACP + Nicotinamide adenine dinucleotide in the cytosol. 5-methyl-trans-hex-2-enoyl-ACPNAD+ oxidoreductase (A-specific) (EC 1.3.1.9), encoded by g.29596.CDS.4098.
- 2-methylbutanoyl-ACP,2-methylbutyryl-ACP + proton + Malonyl-[acyl-carrier protein] => 4-methyl-3-oxo-hexanoyl-ACP + acyl carrier protein + Carbon dioxide in the cytosol. 4-methyl-3-oxo-hexanoyl-ACPmalonyl-[acyl-carrier-protein] C-acyltransferase (decarboxylating) (EC 2.3.1.41), encoded by (g.29596.CDS.1456 or g.29596.CDS.6011 or g.29596.CDS.4843 or g.29596.CDS.1120 or g.29596.CDS.472) and (g.29596.CDS.6132 or g.29596.CDS.2152 or g.29596.CDS.1203 or g.29596.CDS.5788).
- 4-methyl-3-oxo-hexanoyl-ACP + proton + Nicotinamide adenine dinucleotide phosphate - reduced <=> 4-methyl-3-hydroxy-hexanoyl-ACP + Nicotinamide adenine dinucleotide phosphate in the cytosol. 4-methyl-3-oxo-hexanoyl-ACPNADP+ oxidoreductase (EC 1.1.1.100), encoded by g.29596.CDS.2531 or g.29596.CDS.4654 or g.29596.CDS.2209 or g.29596.CDS.5473 or g.29596.CDS.1911 or g.29596.CDS.1354 or g.29596.CDS.5935 or g.29596.CDS.296 or g.29596.CDS.1127 or g.29596.CDS.2737 or g.29596.CDS.2975 or g.29596.CDS.476 or g.29596.CDS.5076 or g.29596.CDS.5720 or g.29596.CDS.5700 or g.29596.CDS.3809 or g.29596.CDS.393 or g.29596.CDS.848 or g.29596.CDS.1112 or g.29596.CDS.1367 or g.29596.CDS.678 or g.29596.CDS.4172 or g.29596.CDS.5938 or g.29596.CDS.1310.
- 4-methyl-3-hydroxy-hexanoyl-ACP => 4-methyl-trans-hex-2-enoyl-ACP + Water in the cytosol. 4-methyl-3-hydroxy-hexanoyl-ACP hydro-lyase (EC 4.2.1.59), encoded by g.29596.CDS.561.
- 4-methyl-trans-hex-2-enoyl-ACP + proton + Nicotinamide adenine dinucleotide phosphate - reduced => 4-methyl-hexanoyl-ACP + Nicotinamide adenine dinucleotide phosphate in the cytosol. 4mthex2eACP[c][e]:nad[c]P+ oxidoreductase (A-specific) (EC 1.3.1.10), encoded by g.29596.CDS.3931.
- 4-methyl-hexanoyl-ACP + proton + Malonyl-[acyl-carrier protein] => 6-methyl-3-oxo-octanoyl-ACP + acyl carrier protein + Carbon dioxide in the cytosol. 4-methyl-hexanoyl-ACPmalonyl-[acyl-carrier-protein] C-acyltransferase (decarboxylating) (EC 2.3.1.41), encoded by (g.29596.CDS.6132 or g.29596.CDS.2152 or g.29596.CDS.1203 or g.29596.CDS.5788) and (g.29596.CDS.6011 or g.29596.CDS.4843 or g.29596.CDS.1120 or g.29596.CDS.472 or g.29596.CDS.1456).
- 6-methyl-3-oxo-octanoyl-ACP + proton + Nicotinamide adenine dinucleotide phosphate - reduced <=> 6-methyl-3-hydroxy-octanoyl-ACP + Nicotinamide adenine dinucleotide phosphate in the cytosol. 6-methyl-3-oxo-octanoyl-ACPNADP+ oxidoreductase (EC 1.1.1.100), encoded by g.29596.CDS.296 or g.29596.CDS.1127 or g.29596.CDS.2975 or g.29596.CDS.2737 or g.29596.CDS.1911 or g.29596.CDS.1354 or g.29596.CDS.5935 or g.29596.CDS.2209 or g.29596.CDS.5473 or g.29596.CDS.4654 or g.29596.CDS.2531 or g.29596.CDS.4172 or g.29596.CDS.1310 or g.29596.CDS.5938 or g.29596.CDS.678 or g.29596.CDS.848 or g.29596.CDS.393 or g.29596.CDS.3809 or g.29596.CDS.1112 or g.29596.CDS.1367 or g.29596.CDS.5720 or g.29596.CDS.5076 or g.29596.CDS.476 or g.29596.CDS.5700.
- 6-methyl-3-hydroxy-octanoyl-ACP => 6-methyl-trans-oct-2-enoyl-ACP + Water in the cytosol. 6-methyl-3-hydroxy-octanoyl-ACP hydro-lyase (EC 4.2.1.59), encoded by g.29596.CDS.561.
- 6-methyl-trans-oct-2-enoyl-ACP + proton + Nicotinamide adenine dinucleotide phosphate - reduced => 6-methyl-octanoyl-ACP + Nicotinamide adenine dinucleotide phosphate in the cytosol. 6mtoct2eACP[c][e]:nad[c]P+ oxidoreductase (A-specific) (EC 1.3.1.10), encoded by g.29596.CDS.3931.
- 6-methyl-octanoyl-ACP + proton + Malonyl-[acyl-carrier protein] => 8-methyl-3-oxo-decanoyl-ACP + acyl carrier protein + Carbon dioxide in the cytosol. 6-methyl-octanoyl-ACPmalonyl-[acyl-carrier-protein] C-acyltransferase (decarboxylating) (EC 2.3.1.41), encoded by (g.29596.CDS.1456 or g.29596.CDS.6011 or g.29596.CDS.4843 or g.29596.CDS.1120 or g.29596.CDS.472) and (g.29596.CDS.2152 or g.29596.CDS.5788 or g.29596.CDS.1203 or g.29596.CDS.6132).
- 8-methyl-3-oxo-decanoyl-ACP + proton + Nicotinamide adenine dinucleotide phosphate - reduced <=> 8-methyl-3-hydroxy-decanoyl-ACP + Nicotinamide adenine dinucleotide phosphate in the cytosol. 8-methyl-3-oxo-decanoyl-ACPNADP+ oxidoreductase (EC 1.1.1.100), encoded by g.29596.CDS.5720 or g.29596.CDS.476 or g.29596.CDS.5076 or g.29596.CDS.5700 or g.29596.CDS.4172 or g.29596.CDS.1310 or g.29596.CDS.5938 or g.29596.CDS.678 or g.29596.CDS.393 or g.29596.CDS.848 or g.29596.CDS.3809 or g.29596.CDS.1112 or g.29596.CDS.1367 or g.29596.CDS.4654 or g.29596.CDS.2531 or g.29596.CDS.296 or g.29596.CDS.1127 or g.29596.CDS.2975 or g.29596.CDS.2737 or g.29596.CDS.1354 or g.29596.CDS.5935 or g.29596.CDS.1911 or g.29596.CDS.2209 or g.29596.CDS.5473.
- 8-methyl-3-hydroxy-decanoyl-ACP => 8-methyl-trans-dec-2-enoyl-ACP + Water in the cytosol. 8-methyl-3-hydroxy-decanoyl-ACP hydro-lyase (EC 4.2.1.59), encoded by g.29596.CDS.561.
- 8-methyl-trans-dec-2-enoyl-ACP + proton + Nicotinamide adenine dinucleotide phosphate - reduced => 8-methyl-decanoyl-ACP + Nicotinamide adenine dinucleotide phosphate in the cytosol. 8mtdec2eACP[c][e]:nad[c]P+ oxidoreductase (A-specific) (EC 1.3.1.10), encoded by g.29596.CDS.3931.
- 8-methyl-decanoyl-ACP + proton + Malonyl-[acyl-carrier protein] => 10-methyl-3-oxo-dodecanoyl-ACP + acyl carrier protein + Carbon dioxide in the cytosol. 8-methyl-decanoyl-ACPmalonyl-[acyl-carrier-protein] C-acyltransferase (decarboxylating) (EC 2.3.1.41), encoded by (g.29596.CDS.6132 or g.29596.CDS.2152 or g.29596.CDS.5788 or g.29596.CDS.1203) and (g.29596.CDS.1456 or g.29596.CDS.6011 or g.29596.CDS.472 or g.29596.CDS.1120 or g.29596.CDS.4843).
- 10-methyl-3-oxo-dodecanoyl-ACP + proton + Nicotinamide adenine dinucleotide phosphate - reduced <=> 10-methyl-3-hydroxy-dodecanoyl-ACP + Nicotinamide adenine dinucleotide phosphate in the cytosol. 10-methyl-3-oxo-dodecanoyl-ACPNADP+ oxidoreductase (EC 1.1.1.100), encoded by g.29596.CDS.296 or g.29596.CDS.1127 or g.29596.CDS.2737 or g.29596.CDS.2975 or g.29596.CDS.1354 or g.29596.CDS.5935 or g.29596.CDS.1911 or g.29596.CDS.5473 or g.29596.CDS.2209 or g.29596.CDS.4654 or g.29596.CDS.2531 or g.29596.CDS.4172 or g.29596.CDS.5938 or g.29596.CDS.1310 or g.29596.CDS.678 or g.29596.CDS.393 or g.29596.CDS.848 or g.29596.CDS.3809 or g.29596.CDS.1112 or g.29596.CDS.1367 or g.29596.CDS.5720 or g.29596.CDS.5076 or g.29596.CDS.476 or g.29596.CDS.5700.
- 10-methyl-3-hydroxy-dodecanoyl-ACP => 10-methyl-trans-dodec-2-enoyl-ACP + Water in the cytosol. 10-methyl-3-hydroxy-dodecanoyl-ACP hydro-lyase (EC 4.2.1.59), encoded by g.29596.CDS.561.
- 10-methyl-trans-dodec-2-enoyl-ACP + proton + Nicotinamide adenine dinucleotide phosphate - reduced => 10-methyl-dodecanoyl-ACP + Nicotinamide adenine dinucleotide phosphate in the cytosol. 10mtddec2eACP[c][e]:nad[c]P+ oxidoreductase (A-specific) (EC 1.3.1.10), encoded by g.29596.CDS.3931.